Multi-process regulation > retrograde signalling > organellar-signalling mediator (RCD1)
Spirodela polyrhiza, MapMan bin assignment (MapMan store resource 545)

Identifier: 27.15.3
Parent bin: Multi-process regulation > retrograde signalling

Genes assigned to this bin (2):
- spipo30g0006900
- spipo2g0107500
